Organism: Utricularia gibba
Source: MapMan bin assignment (PLAZA 5.0)

Genes assigned to this bin (2):
- unitig_27.g25336
- unitig_27.g25338

MapMan bin: Secondary metabolism > phenolics > flavonoid biosynthesis > aurones > aureusidin synthase
Identifier: 9.2.2.8.1
Parent bin: Secondary metabolism > phenolics > flavonoid biosynthesis > aurones
